Cobalamin transport and metabolism - Chionomys nivalis (European snow vole)
KEGG pathway cnl04980
Organism: Chionomys nivalis (European snow vole) (Eukaryotes > Animals > Mammals > Rodents)
The steps and any description are KEGG's general ones. This genome's genes are matched to them by orthology.
Only part of this genome's gene assignments is listed here.
Class: Organismal Systems > Digestive system

Interactions and regulation (reference wiring, genes placed by orthology)
  Key: -> activation, -| inhibition, => induced expression, =| repressed expression, --- binding, -+- dissociation, ..> indirect effect, -/- lost interaction, ... state change.
  Znf76/Znf143 --- Hcfc1
  Znf76/Znf143 is linked to Thap11 (relation type not given)
  Hcfc1 => 130883949 [MMACHC]
  Mmab -> Cob(II)alamin (binding/association)
  Cobamide coenzyme -> Mmut
  Cobamide coenzyme --- Mmaa
  Mmaa --- Mmut
  Tcn2 --- Cyanocobalamin/Methylcobalamin/Cobamide coenzyme
  Tcn2 -+- Cyanocobalamin/Methylcobalamin/Cobamide coenzyme
  Hydroxocobalamin/Cyanocobalamin/Methylcobalamin -> 130883949 [MMACHC] (binding/association)
  Cob(II)alamin --- Mmadhc
  Cob(II)alamin -> Mmadhc (binding/association)
  Mmadhc ... Cob(II)alamin

Genes
  Mtr (130885480): 5-methyltetrahydrofolate--homocysteine methyltransferase [K00548; EC 2.1.1.13]
  Mmab (130871629): cob(I)alamin adenosyltransferase [K00798; EC 2.5.1.17]
  Mmut (130862324): methylmalonyl-CoA mutase [K01847; EC 5.4.99.2]
  Abcd4 (130882553): ATP-binding cassette, subfamily D (ALD), member 4 [K05678; EC 7.6.2.8]
  Mmaa (130863759): GTPase [K07588; EC 3.6.5.-]
  Lmbrd1 (130861955): LMBR1 domain-containing protein 1 [K14617]
  130883949: cyanocobalamin reductase (cyanide-eliminating) / alkylcobalamin dealkylase [K14618; EC 1.16.1.6, 2.5.1.151]
  Tcn2 (130876545): transcobalamin-2 [K14619]
  Hcfc1 (130867308): host cell factor 1 [K14966]
  Znf76 (130861913): zinc finger protein 143/76 [K20828]
  Znf143 (130880495): zinc finger protein 143/76 [K20828]
  Thap11 (130864051): THAP domain-containing protein 11 [K23211]
  Mmadhc (130864789): cobalamin trafficking protein CblD [K26006]
